ABC transporters - Berryella intestinalis
KEGG pathway cbac02010
Organism: Berryella intestinalis (Prokaryotes > Bacteria > Actinomycetota > Berryella)
Derived from the reference map by orthology, which does not show that the pathway is active here.
Only part of this genome's gene assignments is listed here.
Class: Environmental Information Processing > Membrane transport

Interactions and regulation (reference wiring, genes placed by orthology)
  Key: -> activation, -| inhibition, => induced expression, =| repressed expression, --- binding, -+- dissociation, ..> indirect effect, -/- lost interaction, ... state change.
  Orthophosphate is linked to the complex of pstB + JI75_05170 [pstA] + JI75_04785 [pstC] (relation type not given)
  Lipopolysaccharide is linked to the complex of JI75_06115 [wzt] + JI75_06110 [wzm] (relation type not given)
  Fe3+ is linked to the complex of JI75_01445 [afuC] + JI75_01440 [afuA] (relation type not given)
  Molybdate is linked to the complex of JI75_08000 [modC] + JI75_08010 [modA] (relation type not given)
  L-Arginine/L-Lysine/L-Histidine is linked to the complex of JI75_06995 [artQ] + JI75_00890 [artR] (relation type not given)
  Heme is linked to the complex of JI75_07290 [ccmA] + JI75_07285 [ccmB] + JI75_07280 [ccmC] (relation type not given)
  Betaine/Choline/L-Proline is linked to the complex of JI75_00340 [opuA] + JI75_00345 [opuC] (relation type not given)
  D-Methionine is linked to the complex of JI75_06080 [metN] + JI75_05145 [metQ] (relation type not given)
  Zinc cation is linked to the complex of JI75_04810 [znuC] + JI75_04805 [znuB] (relation type not given)
  Biotin is linked to JI75_02125 [bioY] (relation type not given)
  Biotin is linked to the complex of JI75_01160 [ecfA1]/JI75_08310 [ecfA1] + JI75_02125 [bioY] + JI75_08305 [ecfA2] (relation type not given)

Genes
  JI75_01445: iron(III) transport system ATP-binding protein [K02010; EC 7.2.2.7]
  JI75_01440: iron(III) transport system substrate-binding protein [K02012]
  JI75_08000: molybdate transport system ATP-binding protein [K02017; EC 7.3.2.5]
  JI75_08010: molybdate transport system substrate-binding protein [K02020]
  pstB (JI75_04795): phosphate transport system ATP-binding protein [K02036; EC 7.3.2.1]
  JI75_04785: phosphate transport system permease protein [K02037]
  JI75_05170: phosphate ABC transporter permease [K02038]
  JI75_06080: D-methionine transport system ATP-binding protein [K02071]
  JI75_05145: D-methionine transport system substrate-binding protein [K02073]
  JI75_07290: heme exporter protein A [K02193; EC 7.6.2.5]
  JI75_07285: heme exporter protein B [K02194]
  JI75_07280: heme exporter protein C [K02195]
  JI75_02125: biotin transport system substrate-specific component [K03523]
  JI75_00345: osmoprotectant transport system substrate-binding protein [K05845, K05846]
  JI75_00340: osmoprotectant transport system ATP-binding protein [K05847; EC 7.6.2.9]
  JI75_06110: homopolymeric O-antigen transport system permease protein [K09690]
  JI75_06115: homopolymeric O-antigen transport system ATP-binding protein [K09691; EC 7.5.2.14]
  JI75_05990: cell division transport system permease protein [K09811]
  JI75_05995: cell division transport system ATP-binding protein [K09812]
  JI75_04805: zinc transport system permease protein [K09816]
  JI75_04810: zinc transport system ATP-binding protein [K09817; EC 7.2.2.20]
  JI75_06735: ATP-binding cassette, subfamily B, bacterial IrtA/YbtP [K14698; EC 7.-.-.-]
  JI75_06730: ATP-binding cassette, subfamily B, bacterial IrtB/YbtQ [K14699; EC 7.-.-.-]
  JI75_01160: cobalt ABC transporter ATP-binding protein [K16786; EC 7.-.-.-]
  JI75_08310: cobalt ABC transporter ATPase [K16786; EC 7.-.-.-]
  JI75_08305: energy-coupling factor transport system ATP-binding protein [K16787; EC 7.-.-.-]
  JI75_06995: arginine/lysine/histidine transport system permease protein [K17077, K23059]
  JI75_01995: ATP-binding cassette, subfamily B, multidrug efflux pump [K18887]
  JI75_02000: ATP-binding cassette, subfamily B, multidrug efflux pump [K18888]
  JI75_04555: lantibiotic transport system ATP-binding protein [K20490]
  JI75_04560: lantibiotic transport system permease protein [K20491]
  JI75_04565: lantibiotic transport system permease protein [K20492]
  JI75_00890: arginine/lysine/histidine transport system ATP-binding protein [K23060; EC 7.4.2.1]
